Organism: Tsukamurella asaccharolytica. Proteins placed by automatic annotation (unreviewed entries).

Member: UDP-glucose 4-epimerase (EC 5.1.3.2). Genes: galE (FK529_08455, A0A5C5RCC2)
  UDP-alpha-D-glucose = UDP-alpha-D-galactose [RHEA:22168]

Pathway: galactose metabolism (carbohydrate metabolism) in Tsukamurella asaccharolytica.
